A KEGG organism pathway
Organism: Pseudomonas danubii JDS02PS016
Derived from the reference map by orthology, which does not show that the pathway is active here.
Only part of this genome's gene assignments is listed here.

## Reactions
* Coniferyl alcohol <=> Guaiacyl lignin (R02596, EC 1.11.1.21). Catalysed by catalase-peroxidase: katG (PFZ56_19085).
* Sinapyl alcohol <=> Syringyl lignin (R03919, EC 1.11.1.21). Catalysed by catalase-peroxidase: katG.
* 5-Hydroxyconiferyl alcohol <=> 5-Hydroxy-guaiacyl lignin (R07443, EC 1.11.1.21). Catalysed by catalase-peroxidase: katG.
* 4-Coumaryl alcohol <=> p-Hydroxyphenyl lignin (R04007, EC 1.11.1.21). Catalysed by catalase-peroxidase: katG.

This pathway is Phenylpropanoid biosynthesis - Pseudomonas danubii JDS02PS016.
KEGG pathway pdan00940
Class: Metabolism > Biosynthesis of other secondary metabolites
